MapMan bin: Lipid metabolism > fatty acid biosynthesis > plastidial fatty acid synthase (ptFAS) system
Species: Actinidia chinensis
Database: MapMan bin assignment (PLAZA 5.0)
Identifier: 5.1.4
Parent bin: Lipid metabolism > fatty acid biosynthesis
Child terms with annotated genes: Lipid metabolism > fatty acid biosynthesis > plastidial fatty acid synthase (ptFAS) system > acyl carrier protein (ptACP) (7); Lipid metabolism > fatty acid biosynthesis > plastidial fatty acid synthase (ptFAS) system > ketoacyl-ACP synthase (ptKAS) activities (7); Lipid metabolism > fatty acid biosynthesis > plastidial fatty acid synthase (ptFAS) system > hydroxyacyl-ACP dehydratase (ptHD) (2); Lipid metabolism > fatty acid biosynthesis > plastidial fatty acid synthase (ptFAS) system > ketoacyl-ACP reductase (KAR) (4); Lipid metabolism > fatty acid biosynthesis > plastidial fatty acid synthase (ptFAS) system > enoyl-ACP reductase (ER) (3); Lipid metabolism > fatty acid biosynthesis > plastidial fatty acid synthase (ptFAS) system > elongation of exogenous fatty acid chains (2); Lipid metabolism > fatty acid biosynthesis > plastidial fatty acid synthase (ptFAS) system > termination of fatty acid chains (6)

Lipid metabolism > fatty acid biosynthesis > plastidial fatty acid synthase (ptFAS) system > acyl carrier protein (ptACP) (7):
- Actinidia36838
- Actinidia40220
- Actinidia26008
- Actinidia32383
- Actinidia23435
- Actinidia00055
- Actinidia31159

Lipid metabolism > fatty acid biosynthesis > plastidial fatty acid synthase (ptFAS) system > ketoacyl-ACP synthase (ptKAS) activities (7):
- Actinidia16721
- Actinidia08654
- Actinidia22179
- Actinidia19516
- Actinidia02109
- Actinidia27454
- Actinidia30248

Lipid metabolism > fatty acid biosynthesis > plastidial fatty acid synthase (ptFAS) system > hydroxyacyl-ACP dehydratase (ptHD) (2):
Actinidia00260 Actinidia28060

Lipid metabolism > fatty acid biosynthesis > plastidial fatty acid synthase (ptFAS) system > ketoacyl-ACP reductase (KAR) (4):
- Actinidia25600
- Actinidia30677
- Actinidia25759
- Actinidia08089

Lipid metabolism > fatty acid biosynthesis > plastidial fatty acid synthase (ptFAS) system > enoyl-ACP reductase (ER) (3):
Actinidia16285, Actinidia17267, Actinidia38578

Lipid metabolism > fatty acid biosynthesis > plastidial fatty acid synthase (ptFAS) system > elongation of exogenous fatty acid chains (2):
- Actinidia20854
- Actinidia35826

Lipid metabolism > fatty acid biosynthesis > plastidial fatty acid synthase (ptFAS) system > termination of fatty acid chains (6):
- Actinidia26421
- Actinidia25560
- Actinidia20333
- Actinidia07449
- Actinidia09469
- Actinidia18338
